S-adenosylmethioninamine biosynthesis in Sulfuracidifex tepidarius

Class: Amine and polyamine biosynthesis. Proteins placed by automatic annotation (unreviewed entries).

Sub-pathway: S-adenosylmethioninamine from S-adenosyl-L-methionine
Step 1 of 1: adenosylmethionine decarboxylase (EC 4.1.1.50). Genes: speH (IC006_0091, A0A510DRK3), speH (IC006_1307, A0A510DUV2)
  S-adenosyl-L-methionine + H(+) = S-adenosyl 3-(methylsulfanyl)propylamine + CO2 [RHEA:15981]
